Terpenoid backbone biosynthesis - Aythya fuligula (tufted duck)
KEGG pathway aful00900
Organism: Aythya fuligula (tufted duck) (Eukaryotes > Animals > Birds > Anseriformes)
The steps and any description are KEGG's general ones. This genome's genes are matched to them by orthology.
Class: Metabolism > Metabolism of terpenoids and polyketides

C5 isoprenoid biosynthesis, mevalonate pathway (module M00095, complete in this genome)
(1) Acetyl-CoA <=> Acetoacetyl-CoA. 2 Acetyl-CoA <=> CoA + Acetoacetyl-CoA (R00238, EC 2.3.1.9). Catalysed by acetyl-CoA C-acetyltransferase: ACAT2 (116487275), ACAT1 (116490691).
(2) Acetoacetyl-CoA + Acetyl-CoA => (S)-3-Hydroxy-3-methylglutaryl-CoA. (S)-3-Hydroxy-3-methylglutaryl-CoA + CoA <=> Acetyl-CoA + H2O + Acetoacetyl-CoA (R01978, EC 2.3.3.10). Catalysed by hydroxymethylglutaryl-CoA synthase: HMGCS2 (116492084), HMGCS1 (116500434).
(3) (S)-3-Hydroxy-3-methylglutaryl-CoA => (R)-Mevalonate. (R)-Mevalonate + CoA + 2 NADP+ <=> (S)-3-Hydroxy-3-methylglutaryl-CoA + 2 NADPH + 2 H+ (R02082, EC 1.1.1.34). Catalysed by hydroxymethylglutaryl-CoA reductase (NADPH): HMGCR (116500427).
(4) (R)-Mevalonate => (R)-5-Phosphomevalonate. ATP + (R)-Mevalonate <=> ADP + (R)-5-Phosphomevalonate (R02245, EC 2.7.1.36). Catalysed by mevalonate kinase: MVK (116496289).
(5) (R)-5-Phosphomevalonate => (R)-5-Diphosphomevalonate. ATP + (R)-5-Phosphomevalonate <=> ADP + (R)-5-Diphosphomevalonate (R03245, EC 2.7.4.2). Catalysed by phosphomevalonate kinase: PMVK (116499684).
(6) (R)-5-Diphosphomevalonate => Isopentenyl diphosphate. ATP + (R)-5-Diphosphomevalonate <=> ADP + Orthophosphate + Isopentenyl diphosphate + CO2 (R01121, EC 4.1.1.33). Catalysed by diphosphomevalonate decarboxylase: MVD (116493922).
(7) Isopentenyl diphosphate <=> Dimethylallyl diphosphate (R01123, EC 5.3.3.2). Catalysed by isopentenyl-diphosphate Delta-isomerase: IDI1 (116486078).

C10-C20 isoprenoid biosynthesis, non-plant eukaryotes (module M00367, complete in this genome)
(1) Dimethylallyl diphosphate + Isopentenyl diphosphate => Geranyl diphosphate. Dimethylallyl diphosphate + Isopentenyl diphosphate <=> Diphosphate + Geranyl diphosphate (R01658, EC 2.5.1.1). Catalysed by farnesyl diphosphate synthase: FDPS (116499628); geranylgeranyl diphosphate synthase, type III: GGPS1 (116487298).
(2) Geranyl diphosphate + Isopentenyl diphosphate => trans,trans-Farnesyl diphosphate. Geranyl diphosphate + Isopentenyl diphosphate <=> Diphosphate + trans,trans-Farnesyl diphosphate (R02003, EC 2.5.1.10). Catalysed by farnesyl diphosphate synthase: FDPS; geranylgeranyl diphosphate synthase, type III: GGPS1.
(3) trans,trans-Farnesyl diphosphate + Isopentenyl diphosphate => Geranylgeranyl diphosphate. trans,trans-Farnesyl diphosphate + Isopentenyl diphosphate <=> Diphosphate + Geranylgeranyl diphosphate (R02061, EC 2.5.1.29). Catalysed by geranylgeranyl diphosphate synthase, type III: GGPS1.

Further reactions
trans,trans-Farnesyl diphosphate => ditrans,polycis-Polyprenyl diphosphate. trans,trans-Farnesyl diphosphate + n Isopentenyl diphosphate <=> ditrans,polycis-Polyprenyl diphosphate + n Diphosphate (R05556, EC 2.5.1.87). Catalysed by ditrans,polycis-polyprenyl diphosphate synthase: DHDDS (116498093); dehydrodolichyl diphosphate syntase complex subunit NUS1: NUS1 (116488215).
trans,trans-Farnesyl diphosphate => all-trans-Decaprenyl diphosphate. trans,trans-Farnesyl diphosphate + 7 Isopentenyl diphosphate <=> all-trans-Decaprenyl diphosphate + 7 Diphosphate (R09249, EC 2.5.1.91). Catalysed by decaprenyl-diphosphate synthase subunit 1: PDSS1 (116486074); decaprenyl-diphosphate synthase subunit 2: PDSS2 (116487989).
trans,trans-Farnesyl diphosphate => S-Farnesyl protein. trans,trans-Farnesyl diphosphate + Protein-cysteine <=> S-Farnesyl protein + Diphosphate (R09844, EC 2.5.1.58). Catalysed by protein farnesyltransferase subunit beta: 116490156; protein farnesyltransferase/geranylgeranyltransferase type-1 subunit alpha: FNTA (116500856).
S-Farnesyl protein => Protein C-terminal S-farnesyl-L-cysteine. S-Farnesyl protein + H2O <=> Protein C-terminal S-farnesyl-L-cysteine + Peptide (R09845, EC 3.4.24.84). Catalysed by STE24 endopeptidase: ZMPSTE24 (116498185); intramembrane prenyl-peptidase: RCE1 (116501697).
Protein C-terminal S-farnesyl-L-cysteine => Protein C-terminal S-farnesyl-L-cysteine methyl ester. S-Adenosyl-L-methionine + Protein C-terminal S-farnesyl-L-cysteine <=> S-Adenosyl-L-homocysteine + Protein C-terminal S-farnesyl-L-cysteine methyl ester (R04496, EC 2.1.1.100). Catalysed by protein-S-isoprenylcysteine O-methyltransferase: ICMT (116497718).
Farnesylcysteine => 2-trans,6-trans-Farnesal. Farnesylcysteine + Oxygen + H2O <=> 2-trans,6-trans-Farnesal + L-Cysteine + Hydrogen peroxide (R09562, EC 1.8.3.5, 1.8.3.6). Catalysed by prenylcysteine oxidase / farnesylcysteine lyase: PCYOX1 (116499319).

Modules complete in this genome
C10-C20 isoprenoid biosynthesis, non-plant eukaryotes (M00367)
C5 isoprenoid biosynthesis, mevalonate pathway (M00095)
